RNA processing > RNA 3'-end processing > mRNA polyadenylation > Cleavage Stimulatory Factor (CstF) complex > component CstF64/Rna15
Triticum aestivum, MapMan bin assignment (PLAZA 5.0)

Identifier: 16.3.1.3.2
Parent bin: RNA processing > RNA 3'-end processing > mRNA polyadenylation > Cleavage Stimulatory Factor (CstF) complex

Genes assigned to this bin (2):
- LOC123091274 (cleavage stimulating factor 64)
- LOC123096257 (cleavage stimulating factor 64)
